Organism: Glycine max
Source: MapMan bin assignment (PLAZA 5.0)

Genes assigned to this bin (2):
- Glyma.04G223400
- LOC100777110 (uncharacterized LOC100777110)

MapMan bin: Cellular respiration > oxidative phosphorylation > cytochrome c reductase complex > component QCR10
Identifier: 2.4.3.9
Parent bin: Cellular respiration > oxidative phosphorylation > cytochrome c reductase complex
